Organism: Aurantimonas manganoxydans SI85-9A1. Proteins placed by automatic annotation (unreviewed entries).

Sub-pathway: L-threonine from L-aspartate
Step 1 of 5: aspartate kinase (EC 2.7.2.4). Genes: SI859A1_02880 (Q1YGE6)
  L-aspartate + ATP = 4-phospho-L-aspartate + ADP [RHEA:23776]
Step 2 of 5: aspartate-semialdehyde dehydrogenase (EC 1.2.1.11). Genes: asd (SI859A1_03376, Q1YF05)
  L-aspartate 4-semialdehyde + phosphate + NADP(+) = 4-phospho-L-aspartate + NADPH + H(+) [RHEA:24284]
Step 4 of 5: homoserine kinase (EC 2.7.1.39). Genes: thrB (SI859A1_02794, Q1YGN2)
  L-homoserine + ATP = O-phospho-L-homoserine + ADP + H(+) [RHEA:13985]
Step 5 of 5: threonine synthase (EC 4.2.3.1). Genes: SI859A1_02786 (Q1YGP0)
  O-phospho-L-homoserine + H2O = L-threonine + phosphate [RHEA:10840]

Not placed at a step:
Other members. Genes: SI859A1_01198 (Q1YJC1)

Pathway: L-threonine biosynthesis (amino-acid biosynthesis) in Aurantimonas manganoxydans SI85-9A1.
